MapMan bin: Cell cycle organisation > mitosis and meiosis > meiotic recombination > meiotic double strand break initiation > meiotic topoisomerase-VI complex > accessory component RHL1
Species: Solanum lycopersicum
Database: MapMan bin assignment (PLAZA 5.0)
Identifier: 13.3.5.2.1.4
Parent bin: Cell cycle organisation > mitosis and meiosis > meiotic recombination > meiotic double strand break initiation > meiotic topoisomerase-VI complex

Genes assigned to this bin (1):
- LOC101260519 (DNA-binding protein RHL1)
